Valine, leucine and isoleucine degradation - Actinotignum urinale
KEGG pathway auu00280
Organism: Actinotignum urinale (Prokaryotes > Bacteria > Actinomycetota > Actinotignum)
The steps and any description are KEGG's general ones. This genome's genes are matched to them by orthology.
Only part of this genome's gene assignments is listed here.
Class: Metabolism > Amino acid metabolism

## Reactions
  L-Leucine <=> 4-Methyl-2-oxopentanoate. L-Leucine + 2-Oxoglutarate <=> 4-Methyl-2-oxopentanoate + L-Glutamate (R01090, EC 2.6.1.42). Catalysed by branched-chain amino acid aminotransferase: CJ184_000390.
  Enzyme N6-(dihydrolipoyl)lysine => Enzyme N6-(lipoyl)lysine. Enzyme N6-(dihydrolipoyl)lysine + NAD+ <=> Enzyme N6-(lipoyl)lysine + NADH + H+ (R07618, EC 1.8.1.4). Catalysed by dihydrolipoyl dehydrogenase: lpdA (CJ184_000095).
  Propanoyl-CoA => (S)-Methylmalonyl-CoA. ATP + Propanoyl-CoA + HCO3- <=> ADP + Orthophosphate + (S)-Methylmalonyl-CoA (R01859, EC 6.4.1.3). Catalysed by propionyl-CoA carboxylase beta subunit: CJ184_005200; acetyl-CoA/propionyl-CoA/long-chain acyl-CoA carboxylase, biotin carboxylase, biotin carboxyl carrier protein: CJ184_005075, CJ184_005195.
  Acetyl-CoA <=> Acetoacetyl-CoA. 2 Acetyl-CoA <=> CoA + Acetoacetyl-CoA (R00238, EC 2.3.1.9). Catalysed by acetyl-CoA C-acetyltransferase: CJ184_000400.
  Acetyl-CoA + Acetoacetyl-CoA => (S)-3-Hydroxy-3-methylglutaryl-CoA. (S)-3-Hydroxy-3-methylglutaryl-CoA + CoA <=> Acetyl-CoA + H2O + Acetoacetyl-CoA (R01978, EC 2.3.3.10). Catalysed by hydroxymethylglutaryl-CoA synthase: CJ184_004540.
  (S)-3-Hydroxyisobutyrate <=> (S)-Methylmalonate semialdehyde. (S)-3-Hydroxyisobutyrate + NAD+ <=> (S)-Methylmalonate semialdehyde + NADH + H+ (R05066, EC 1.1.1.31). Catalysed by 3-hydroxyisobutyrate dehydrogenase: CJ184_005825, CJ184_006015.
  L-Valine <=> 3-Methyl-2-oxobutanoic acid. L-Valine + 2-Oxoglutarate <=> 3-Methyl-2-oxobutanoic acid + L-Glutamate (R01214, EC 2.6.1.42). Catalysed by branched-chain amino acid aminotransferase: CJ184_000390.
  L-Isoleucine <=> (S)-3-Methyl-2-oxopentanoic acid. L-Isoleucine + 2-Oxoglutarate <=> (S)-3-Methyl-2-oxopentanoic acid + L-Glutamate (R02199, EC 2.6.1.42). Catalysed by branched-chain amino acid aminotransferase: CJ184_000390.
